Nucleotide excision repair - Citrus sinensis (Valencia orange)
KEGG pathway cit03420
Organism: Citrus sinensis (Valencia orange) (Eukaryotes > Plants > Eudicots > Rue family)
The steps and any description are KEGG's general ones. This genome's genes are matched to them by orthology.
Class: Genetic Information Processing > Replication and repair

Genes
- 102617268: DNA polymerase I B, chloroplastic/mitochondrial isoform X1 [K02335; EC 2.7.7.7]
- 102613162: RING-box protein 1A [K03868; EC 2.3.2.32]
- 102622192: uncharacterized protein LOC102622192 [K03868; EC 2.3.2.32]
- 102612108: cullin-4 isoform X1 [K10609]
- 102623596: DNA damage-binding protein 1a isoform X1 [K10610]
- 102616830: protein DAMAGED DNA-BINDING 2 [K10140]
- 102619998: DNA repair protein RAD4 isoform X1 [K10838]
- 102610300: ubiquitin receptor RAD23d-like [K10839]
- 102614644: ubiquitin receptor RAD23c-like isoform X1 [K10839]
- 102620700: ubiquitin receptor RAD23b [K10839]
- 102614817: WD repeat-containing protein ATCSA-1-like isoform X1 [K10570]
- 102607652: protein CHROMATIN REMODELING 8 isoform X1 [K10841]
- 102624271: UV-stimulated scaffold protein A homolog [K23720]
- 127901204: UV-stimulated scaffold protein A homolog [K23720]
- 102617026: DNA-directed RNA polymerase II subunit RPB1 [K03006; EC 2.7.7.6]
- 102617803: DNA-directed RNA polymerase II subunit RPB2 [K03010; EC 2.7.7.6]
- 102612811: DNA-directed RNA polymerases II, IV and V subunit 3 [K03011]
- 102621370: DNA-directed RNA polymerase II subunit 4 [K03012]
- 102623007: DNA-directed RNA polymerases IV and V subunit 4 isoform X1 [K03012]
- 102611161: DNA-directed RNA polymerase V subunit 5A isoform X1 [K03013]
- 102612864: DNA-directed RNA polymerase V subunit 5C isoform X1 [K03013]
- 102629940: DNA-directed RNA polymerases II and IV subunit 5A [K03013]
- 102623212: DNA-directed RNA polymerases II, IV and V subunit 6A [K03014]
- 102612216: DNA-directed RNA polymerase II subunit RPB7 [K03015]
- 102613961: DNA-directed RNA polymerases II, IV and V subunit 8B-like [K03016]
- 102625354: DNA-directed RNA polymerases II and V subunit 8A [K03016]
- 102623490: DNA-directed RNA polymerases II, IV and V subunit 9A [K03017]
- 102624903: DNA-directed RNA polymerase subunit 10-like protein [K03007]
- 102608086: DNA-directed RNA polymerases II, IV and V subunit 12 [K03009]
- 102612486: DNA-directed RNA polymerases II, IV and V subunit 11 isoform X1 [K03008]
- 102629347: cyclin-dependent kinase D-3 [K02202; EC 2.7.11.22, 2.7.11.23]
- 102617561: uncharacterized protein LOC102617561 [K10842]
- 102628605: cyclin-H1-1 isoform X1 [K06634]
- 102621673: general transcription and DNA repair factor IIH helicase subunit XPB1 [K10843; EC 5.6.2.4]
- 102618714: general transcription and DNA repair factor IIH helicase subunit XPD [K10844; EC 5.6.2.3]
- 102612060: general transcription and DNA repair factor IIH subunit TFB5 [K10845]
- 102606944: general transcription and DNA repair factor IIH subunit TFB1-1 [K03141]
- 102608574: general transcription factor IIH subunit 2 [K03142]
- 102629138: general transcription factor IIH subunit 2-like [K03142]
- 102625253: general transcription and DNA repair factor IIH subunit TFB4 isoform X1 [K03143]
- 102607298: general transcription and DNA repair factor IIH subunit TFB2 isoform X1 [K03144]
- 102608810: general transcription and DNA repair factor IIH subunit TFB2-like [K03144]
- 102606724: DNA repair protein UVH3 isoform X1 [K10846]
- 102611437: replication protein A 70 kDa DNA-binding subunit A isoform X1 [K07466]
- 102626079: replication protein A 70 kDa DNA-binding subunit A [K07466]
- 102626798: replication protein A 70 kDa DNA-binding subunit B [K07466]
- 102610567: replication protein A 32 kDa subunit B isoform X1 [K10739]
- 102610707: replication protein A 32 kDa subunit A [K10739]
- 102619411: replication protein A 14 kDa subunit B [K10740]
- 102624221: DNA repair endonuclease UVH1 isoform X1 [K10848; EC 3.1.-.-]
- 102623615: DNA excision repair protein ERCC-1 isoform X1 [K10849]
- 102612202: DNA polymerase delta catalytic subunit [K02327; EC 2.7.7.7]
- 102626465: DNA polymerase delta small subunit isoform X3 [K02328]
- 102608043: uncharacterized protein LOC102608043 [K03504]
- 102608934: uncharacterized protein LOC102608934 [K03505]
- 102608212: DNA polymerase epsilon catalytic subunit A-like isoform X1 [K02324; EC 2.7.7.7]
- 102610782: DNA polymerase epsilon subunit B [K02325; EC 2.7.7.7]
- 102618948: DNA polymerase II subunit B4 isoform X1 [K02326; EC 2.7.7.7]
- 102627400: proliferating cell nuclear antigen [K04802]
- 102623585: replication factor C subunit 1 [K10754]
- 102616275: replication factor C subunit 4 isoform X1 [K10755]
- 102617383: replication factor C subunit 2 [K10755]
- 102609520: uncharacterized protein LOC102609520 [K10756]
- 102612743: replication factor C subunit 3 [K10756]
- 102615422: replication factor C subunit 3 [K10756]
- 102625196: replication factor C subunit 3-like [K10756]
- 102628869: DNA ligase 1 [K10747; EC 6.5.1.1, 6.5.1.6, 6.5.1.7]
